One subsystem of EMBL GEMs Williamsia sterculiae CPCC 203464, a genome-scale metabolic model of Williamsia sterculiae CPCC 203464: 17 reactions and 17 genes.
The model file names no subsystems; reactions are grouped by the subsystem or pathway that their identifiers have in BiGG, VMH, KEGG or MetaCyc, so a group may be only a fragment of its pathway.

1. 3-hydroxyisobutyryl-CoA hydrolase, EC 3.1.2.4
   H2O + (S)-3-Hydroxyisobutyryl-CoA → CoA + H+ + 3-Hydroxy-2-methylpropanoate  (cytosol)

2. 3-hydroxyisobutyrate dehydrogenase, EC 1.1.1.35
   NAD+ + 3-Hydroxy-2-methylpropanoate → H+ + NADH + (S)-Methylmalonate semialdehyde  (cytosol)
   Genes: WP_076480839.1

3. Acetolactate synthase, EC 2.2.1.6
   H+ + 2 Pyruvate → (S)-2-Acetolactate + CO2  (cytosol)
   Genes: WP_076479965.1 and WP_076479967.1

4. Acyl CoA dehydrogenase  isobutyryl CoA, EC 1.3.99.2
   O2 + 2 Isobutyryl-CoA → 2 H2O + 2 2-Methylprop-2-enoyl-CoA  (cytosol)
   Genes: WP_076476584.1 or WP_076477075.1

5. Dihydroxy-acid dehydratase (2,3-dihydroxy-3-methylbutanoate), EC 4.2.1.9
   (R)-2,3-Dihydroxy-3-methylbutanoate → 3-Methyl-2-oxobutanoate + H2O  (cytosol)
   Genes: WP_076479509.1 or WP_076479535.1 or WP_076479963.1

6. 2-isopropylmalate synthase, EC 2.3.3.13
   3-Methyl-2-oxobutanoate + Acetyl-CoA + H2O → 3-Carboxy-3-hydroxy-4-methylpentanoate + CoA + H+  (cytosol)
   Genes: WP_076478716.1

7. 2-isopropylmalate hydratase, EC 4.2.1.33
   2-Isopropylmaleate + H2O ⇌ 3-Carboxy-3-hydroxy-4-methylpentanoate  (cytosol)
   Genes: WP_076479989.1 and WP_076480253.1

8. Valine transaminase, EC 2.6.1.6
   2-Oxoglutarate + L-Valine ⇌ 3-Methyl-2-oxobutanoate + L-Glutamate  (cytosol)
   Genes: WP_076480329.1

9. Isoleucine transaminase, EC 2.6.1.42
   2-Oxoglutarate + L-Isoleucine ⇌ (S)-3-Methyl-2-oxopentanoate + L-Glutamate  (cytosol)
   Genes: WP_076480329.1

10. Leucine transaminase, EC 2.6.1.67
   2-Oxoglutarate + L-Leucine ⇌ 4-Methyl-2-oxopentanoate + L-Glutamate  (cytosol)
   Genes: WP_076480329.1

11. 3-isopropylmalate dehydrogenase, EC 1.1.1.85
   3-Carboxy-2-hydroxy-4-methylpentanoate + NAD+ → 3-Carboxy-4-methyl-2-oxopentanoate + H+ + NADH  (cytosol)
   Genes: WP_076479974.1

12. 2-Oxo-4-methyl-3-carboxypentanoate decarboxylation, EC 1.1.1.85
   3-Carboxy-4-methyl-2-oxopentanoate + H+ → 4-Methyl-2-oxopentanoate + CO2  (cytosol)
   Genes: none (spontaneous)

13. 3-isopropylmalate dehydratase, EC 4.2.1.33
   3-Carboxy-2-hydroxy-4-methylpentanoate ⇌ 2-Isopropylmaleate + H2O  (cytosol)
   Genes: WP_076479989.1 and WP_076480253.1

14. L-threonine deaminase, EC 4.3.1.19
   L-Threonine → 2-Oxobutanoate + Ammonium  (cytosol)
   Genes: WP_076476840.1 or WP_076481707.1 or WP_076482348.1

15. 2-aceto-2-hydroxybutanoate synthase, EC 2.2.1.6
   2-Oxobutanoate + H+ + Pyruvate → (S)-2-Aceto-2-hydroxybutanoate + CO2  (cytosol)

16. Ketol-acid reductoisomerase (2-Acetolactate), EC 1.1.1.86
   (S)-2-Aceto-2-hydroxybutanoate + H+ + NADPH ⇌ (R)-2,3-Dihydroxy-3-methylpentanoate + NADP+  (cytosol)
   Genes: WP_076479969.1

17. Dihydroxy-acid dehydratase (2,3-dihydroxy-3-methylpentanoate), EC 4.2.1.9
   (R)-2,3-Dihydroxy-3-methylpentanoate → (S)-3-Methyl-2-oxopentanoate + H2O  (cytosol)
   Genes: WP_076479509.1 or WP_076479963.1

Genes: WP_076479965.1, WP_076479967.1, WP_076476584.1, WP_076477075.1, WP_076479509.1, WP_076479535.1, WP_076479963.1, WP_076480839.1, WP_076480329.1, WP_076479974.1, WP_076479989.1, WP_076480253.1, WP_076478716.1, WP_076479969.1, WP_076476840.1, WP_076481707.1, WP_076482348.1

Subsystem: Valine, leucine, and isoleucine metabolism